A KEGG organism pathway
Organism: Aceticella autotrophica (Prokaryotes > Bacteria > Clostridia > Aceticella)
Genes are placed on KEGG's reference pathway by orthology. The organism may not use every step.
Only part of this genome's gene assignments is listed here.

Reactions:
  D-Glucose 1-phosphate => dTDP-glucose. dTTP + D-Glucose 1-phosphate <=> Diphosphate + dTDP-glucose (R02328, EC 2.7.7.24). Catalysed by glucose-1-phosphate thymidylyltransferase: rfbA (ACETAC_02415).
  dTDP-glucose => dTDP-4-oxo-6-deoxy-D-glucose. dTDP-glucose <=> dTDP-4-oxo-6-deoxy-D-glucose + H2O (R06513, EC 4.2.1.46). Catalysed by dTDP-glucose 4,6-dehydratase: rfbB (ACETAC_02410).

Name of this pathway: Acarbose and validamycin biosynthesis - Aceticella autotrophica
KEGG pathway aaut00525
Class: Metabolism > Biosynthesis of other secondary metabolites
